EMBL GEMs Cytophaga hutchinsonii ATCC 33406: genome-scale metabolic model of Cytophaga hutchinsonii ATCC 33406
Built automatically with CarveMe from the RefSeq genome (Machado et al. 2018, PMID 30192979).

The model has 1376 reactions, 1041 metabolites and 580 genes. Metabolites by compartment: cytosol 770, periplasm 156, extracellular space 115.
The model file names no subsystems; reactions are grouped by the subsystem or pathway that their identifiers have in BiGG, VMH, KEGG or MetaCyc, so a group may be only a fragment of its pathway.

Subsystems (reactions, genes):
- Cofactor and Prosthetic Group Biosynthesis: 117, 107
- Exchange and demand reactions: 116, 0
- Cell Envelope Biosynthesis: 112, 48
- Glycerophospholipid metabolism: 105, 14
- Nucleotide Salvage Pathway: 87, 41
- Transport, Inner Membrane: 81, 19
- Lipopolysaccharide Biosynthesis / Recycling: 70, 25
- Transport, Outer Membrane Porin: 55, 6
- Alternate Carbon Metabolism: 49, 37
- Membrane Lipid Metabolism: 44, 23
- Transport: 39, 23
- Transport, extracellular: 27, 13
- Murein Recycling: 26, 15
- Purine and Pyrimidine Biosynthesis: 22, 19
- Inorganic Ion Transport and Metabolism: 21, 16
- Arginine and proline metabolism: 18, 15
- Methionine Metabolism: 18, 10
- Tyrosine, Tryptophan, and Phenylalanine Metabolism: 18, 20
- Valine, leucine, and isoleucine metabolism: 17, 10
- Oxidative Phosphorylation: 17, 18
- Lysine metabolism: 16, 9
- Reactions with no subsystem: 16, 15
- Glycolysis / Gluconeogenesis: 16, 25
- Threonine and Lysine Metabolism: 13, 15
- Histidine metabolism: 13, 11
- Transport, Outer Membrane: 12, 6
- Cysteine Metabolism: 12, 19
- Folate Metabolism: 12, 7
- Nitrogen metabolism: 10, 7
- Murein Biosynthesis: 10, 7
- Citric Acid Cycle: 9, 15
- Amino acids and related molecules: 8, 4
- Pentose phosphate pathway: 8, 9
- 4 hydroxyphenylacetate catabolism: 7, 2
- Glycine and Serine Metabolism: 7, 9
- Lipids: 6, 4
- Vitamins and Cofactor Biosynthesis: 6, 4
- Pyrimidine metabolism: 6, 4
- Aromatic Compounds Degradation, B Ketoadipate pathway: 5, 2
- Glucan Metabolism: 5, 2
- Lysine biosynthesis: 4, 3
- Nucleotide Metabolism: 4, 4
- Alanine and Aspartate Metabolism: 4, 9
- Sulfur metabolism: 4, 3
- Valine, leucine and isoleucine degradation: 4, 3
- Fatty Acid Metabolism: 4, 0
- Methylglyoxal Metabolism: 4, 4
- Anaplerotic Reactions: 4, 7
- NAD Metabolism: 4, 2
- Riboflavin metabolism: 3, 3
- Pyruvate metabolism: 3, 2
- Amino Acid Metabolism: 3, 3
- Purine metabolism: 3, 0
- Glutamate metabolism: 3, 6
- Glycine, serine, alanine, and threonine metabolism: 3, 2
- Galactose metabolism: 2, 1
- Fatty Acid Degradation: 2, 2
- Nucleotides and nucleic acids: 2, 1
- Nucleotides: 2, 3
- TCA cycle: 2, 4
- Starch and sucrose metabolism: 2, 2
- Membrane bioenergetics: 2, 1
- Folate biosynthesis: 2, 3
- Carbohydrates and related molecules: 2, 1
- Central Metabolism: 2, 4
- Biomass and maintenance functions: 2, 3
- Gluconeogenesis: 2, 1
- Respiration: 2, 2
- Xylan Metabolism: 2, 2
- Ubiquinone and other terpenoid-quinone biosynthesis: 1, 1
- Benzoate degradation: 1, 1
- Aminosugars metabolism: 1, 0
- Propanoate metabolism: 1, 1
- Coenzymes and prosthetic groups: 1, 1
- IMP Biosynthesis: 1, 2
- Glycerolipid metabolism: 1, 1
- Redox Metabolism: 1, 1
- Phenylalanine, tyrosine and tryptophan biosynthesis: 1, 2
- Urea cycle/amino group metabolism: 1, 1
- Aromatic Compound degradation: 1, 0
- Other Amino Acid Metabolism: 1, 1
- UTP/CTP de novo Synthesis: 1, 1
- Cellulose Metabolism: 1, 1
- Fatty acid activation: 1, 1
- Photosynthesis: 1, 0
- Glycine, serine and threonine metabolism: 1, 0
- One carbon pool by folate: 1, 2
- Glyoxylate Metabolism: 1, 0
- Glyoxylate and dicarboxylate metabolism: 1, 1
- Glutathione metabolism: 1, 1
- Butanoate metabolism: 1, 3
- Tyrosine metabolism: 1, 1
- Citrate cycle (TCA cycle): 1, 1
- Respiratory chain: 1, 1
- Laminarine Metabolism: 1, 1
- Inositol phosphate metabolism: 1, 0
- Other: 1, 0
- Nitrite metabolism: 1, 1
- Arabinogalactan biosynthesis: 1, 1
- Aromatic Acid Breakdown: 1, 1
- Vitamin B6 metabolism: 1, 1
- Pyridoxine Metabolism: 1, 1
- Alternate Carbon source: 1, 0
- Alanine, aspartate and glutamate metabolism: 1, 0
- Lipopolysaccharide biosynthesis: 1, 1
- Cofactor and Prosthetic Group Metabolism: 1, 4
- Tryptophan metabolism: 1, 2

Biomass reaction Biomass reaction: 0.000215957 10-Formyltetrahydrofolate + 0.497466 L-Alanine + 0.000215957 S-Adenosyl-L-methionine + 0.286451 L-Arginine + 0.233442 L-Asparagine + 0.233442 L-Aspartate + 52.4155 ATP + 0.00504062 Calcium + 0.00504062 Chloride + 0.000557809 Coenzyme A + 9.68419e-05 Co2+ + 0.129292 CTP + 0.000686609 Cu2+ + 0.0886878 L-Cysteine + 0.0253397 DATP + 0.0261638 DCTP + 0.0261638 DGTP + 0.0253397 DTTP + 0.000215957 Flavin adenine dinucleotide oxidized + 0.00650293 Fe2+ + 0.00756142 Fe3+ + 0.254849 L-Glutamine + 0.254849 L-Glutamate + 0.59329 Glycine + 0.208303 GTP + 47.0666 H2O + 0.0917461 L-Histidine + 0.281354 L-Isoleucine + 0.189029 Potassium + 0.436303 L-Leucine + 0.332324 L-Lysine + 0.148832 L-Methionine + 0.00840103 Magnesium + 0.000215957 5,10-Methylenetetrahydrofolate + 0.000669178 Mn2+ + 9.68419e-05 Menaquinol 8 + 0.00177318 Nicotinamide adenine dinucleotide + 0.000432883 Nicotinamide adenine dinucleotide phosphate + 0.179414 L-Phenylalanine + 0.214074 L-Proline + 0.000215957 Pyridoxal 5'-phosphate + 0.000215957 Riboflavin + 0.208977 L-Serine + 0.004201 Sulfate + 0.000215957 5,6,7,8-Tetrahydrofolate + 0.000215957 Thiamine diphosphate + 0.245675 L-Threonine + 0.0550478 L-Tryptophan + 0.133541 L-Tyrosine + 0.0968419 Undecaprenyl-diphospho-N-acetylmuramoyl-(N-acetylglucosamine)-L-ala-D-glu-meso-2,6-diaminopimeloyl-D-ala-D-ala + 0.139553 UTP + 0.409798 L-Valine + 0.000330231 Zinc => 52.2462 ADP + 52.2462 H+ + 52.242 Phosphate + 0.749462 Diphosphate